Organism: Oryza sativa ssp. indica
Source: MapMan bin assignment (PLAZA 5.0)

Core components (8):
OsR498G1222047000.01, OsR498G0307023400.01, OsR498G0306609600.01, OsR498G0511106300.01, OsR498G1018443100.01, OsR498G0307214900.01, OsR498G0102140600.01, OsR498G0916784100.01

Associated factors (17):
OsR498G0917364300.01, OsR498G0307219100.01, OsR498G0509797800.01, OsR498G0714736300.01, OsR498G0102480200.01, OsR498G0713834800.01, OsR498G0204130100.01, OsR498G0714581900.01, OsR498G0816101500.01, OsR498G0713651900.01, OsR498G0510857700.01, OsR498G0917341700.01, OsR498G1119697600.01, OsR498G0714960800.01, OsR498G0307280200.01, OsR498G0408649100.01, OsR498G0100208400.01

MapMan bin: Chromatin organisation > post-translational histone modification > PRC1 bifunctional histone ubiquitination and methylation reader complex
Identifier: 12.3.6
Parent bin: Chromatin organisation > post-translational histone modification
Child terms with annotated genes: Chromatin organisation > post-translational histone modification > PRC1 bifunctional histone ubiquitination and methylation reader complex > core components (8); Chromatin organisation > post-translational histone modification > PRC1 bifunctional histone ubiquitination and methylation reader complex > associated factors (17)
